Pyrimidine catabolism in Desulfopila aestuarii DSM 18488
Subsystem of EMBL GEMs Desulfopila aestuarii DSM 18488, a genome-scale metabolic model of Desulfopila aestuarii DSM 18488. It holds 3 reactions and 4 genes.
The model file names no subsystems; reactions are grouped by the subsystem or pathway that their identifiers have in BiGG, VMH, KEGG or MetaCyc, so a group may be only a fragment of its pathway.

reaction | equation | compartment | EC | gene rule | PMID
DHPM1: Dihydropyrimidinase (5,6-dihydrouracil) | 5,6-dihydrouracil + H2O -> H+ + N-Carbamoyl-beta-alanine | cytosol | 3.5.2.2 | WP_073611573.1 | -
UPPN: B-ureidopropionase | 2 H+ + H2O + N-Carbamoyl-beta-alanine -> Beta-Alanine + CO2 + Ammonium | cytosol | 3.5.1.6 | WP_073611628.1 | -
DURAD: Dihydrouracil dehydrogenase (NADP) | 5,6-dihydrouracil + NADP+ <-> H+ + NADPH + Uracil | cytosol | 1.3.1.2 | WP_073611627.1 or WP_073613581.1 | -